One subsystem of Path2Models BMID000000140497, a genome-scale metabolic model of Krokinobacter sp. (strain 4H-3-7-5): 78 reactions and 87 genes.
The model assigns no subsystems; reactions are grouped by the KEGG pathway of their KEGG reaction, so a group may be only a fragment of its pathway. Arrows are two-way because the pipeline did not curate directions.

- pyruvate + ATP ⇌ H(+) + ADP + phosphoenolpyruvate in the intracellular. ATP:pyruvate 2-O-phosphotransferase (EC 2.7.1.40), encoded by Krodi_1098 or Krodi_2102 or MetaCyc_GHAF_1113_MONOMER.
- H(+) + pyruvate + GTP ⇌ H(+) + GDP(2-) + phosphoenolpyruvate in the intracellular. GTP:pyruvate 2-O-phosphotransferase (EC 2.7.1.40), encoded by Krodi_1098 or Krodi_2102.
- thioredoxin + GDP(2-) ⇌ thioredoxin disulfide + H2O + dGDP in the intracellular. 2'-Deoxyguanosine 5'-diphosphate:oxidized-thioredoxin 2'-oxidoreductase (EC 1.17.4.1), encoded by Krodi_1497 or Krodi_1498.
- dGDP + ADP ⇌ ATP + dGMP(2-) in the intracellular. ATP:dGMP phosphotransferase (EC 2.7.4.12, 2.7.4.8), encoded by Krodi_1246.
- H2O + dGMP(2-) ⇌ 2'-deoxyguanosine + phosphate in the intracellular. 2'-Deoxyguanosine 5'-monophosphate phosphohydrolase (EC 3.1.3.2, 3.1.3.31, 3.1.3.5, 3.1.3.6, 3.6.1.11), encoded by Krodi_0429 or Krodi_0604.
- guanine + 2-deoxy-alpha-D-ribose 1-phosphate(2-) ⇌ 2'-deoxyguanosine + phosphate in the intracellular. Deoxyguanosine:orthophosphate ribosyltransferase (EC 2.4.2.1, 2.4.2.4), encoded by Krodi_0636.
- H2O + dGTP(3-) ⇌ H(+) + triphosphate(4-) + 2'-deoxyguanosine in the intracellular. dGTP triphosphohydrolase (EC 3.1.5.1), encoded by Krodi_1521 or MetaCyc_GHAF_1543_MONOMER.
- H(+) + dGMP(2-) + ADP ⇌ ATP + 2'-deoxyguanosine in the intracellular. ATP:deoxyguanosine 5'-phosphotransferase (EC 2.7.1.113, 2.7.1.74), encoded by Krodi_0429 or Krodi_0604.
- H2O + dGTP(3-) ⇌ H(+) + diphosphate(3-) + dGMP(2-) in the intracellular. 2'-Deoxyguanosine 5'-triphosphate diphosphohydrolase (EC 3.5.4.25, 3.6.1.-, 3.6.1.19, 3.6.1.23, 3.6.1.55, 3.6.1.56), encoded by Krodi_0239 or Krodi_2592.
- H2O + L-glutamine zwitterion + 5-phosphoribosyl diphosphate ⇌ diphosphate(3-) + 5-phosphonato-D-ribosylaminium(1-) + L-glutamate in the intracellular. 5-phosphoribosylamine:diphosphate phospho-alpha-D-ribosyltransferase (glutamate-amidating) (EC 2.4.2.14), encoded by Krodi_1107 or MetaCyc_GHAF_1122_MONOMER.
- H2O + 5'-xanthylate(2-) + ATP + L-glutamine zwitterion ⇌ 2 H(+) + diphosphate(3-) + GMP(3-) + AMP + L-glutamate in the intracellular. Xanthosine-5'-phosphate:L-glutamine amido-ligase (AMP-forming) (EC 6.3.4.1, 6.3.5.2), encoded by Krodi_0036 or MetaCyc_GHAF_36_MONOMER.
- H2O + ATP + L-glutamine zwitterion + N(2)-formyl-N(1)-(5-phospho-D-ribosyl)glycinamide(2-) ⇌ H(+) + 2-(Formamido)-N1-(5-prime-phosphoribosyl)acetamidine + ADP + L-glutamate + phosphate in the intracellular. 5'-Phosphoribosylformylglycinamide:L-glutamine amido-ligase (ADP-forming) (EC 6.3.5.3), encoded by Krodi_2731 or MetaCyc_GHAF_2784_MONOMER.
- H(+) + ATP + 2-(Formamido)-N1-(5-prime-phosphoribosyl)acetamidine ⇌ H(+) + 5-amino-1-(5-phosphonato-D-ribosyl)imidazol-3-ium + ADP + phosphate in the intracellular. 2-(Formamido)-N1-(5-phosphoribosyl)acetamidine cyclo-ligase (ADP-forming) (EC 6.3.3.1), encoded by Krodi_0141 or MetaCyc_GHAF_141_MONOMER.
- 2 H(+) + 5-carboxylatoamino-1-(5-O-phosphonato-D-ribosyl)imidazole(3-) + ADP + phosphate ⇌ ATP + 5-amino-1-(5-phosphonato-D-ribosyl)imidazol-3-ium + bicarbonate in the intracellular. 5-amino-1-(5-phospho-D-ribosyl)imidazole:carbon-dioxide ligase (ADP-forming) (EC 6.3.4.18), encoded by Krodi_0551 or MetaCyc_GHAF_560_MONOMER.
- 2 H(+) + 5-amino-1-(5-phosphonato-D-ribosyl)imidazole-4-carboxylate ⇌ CO(2) + 5-amino-1-(5-phosphonato-D-ribosyl)imidazol-3-ium in the intracellular. 1-(5-phospho-D-ribosyl)-5-amino-4-imidazolecarboxylate carboxy-lyase (EC 4.1.1.21), encoded by MetaCyc_GHAF_560_MONOMER or MetaCyc_GHAF_561_MONOMER or MetaCyc_GHAF_1897_MONOMER.
- 2 H(+) + diphosphate(3-) + GMP(3-) + AMP ⇌ NH4(+) + 5'-xanthylate(2-) + ATP in the intracellular. Xanthosine-5'-phosphate:ammonia ligase (AMP-forming) (EC 6.3.4.1, 6.3.5.2), encoded by Krodi_0036 or MetaCyc_GHAF_36_MONOMER.
- H(+) + H2O + 2'-deoxyadenosine ⇌ NH4(+) + 2'-deoxyinosine in the intracellular. Deoxyadenosine aminohydrolase (EC 3.5.4.17, 3.5.4.4), encoded by Krodi_1631 or MetaCyc_GHAF_1654_MONOMER.
- hypoxanthine + 2-deoxy-alpha-D-ribose 1-phosphate(2-) ⇌ phosphate + 2'-deoxyinosine in the intracellular. Deoxyinosine:orthophosphate ribosyltransferase (EC 2.4.2.1, 2.4.2.4), encoded by Krodi_0636.
- H(+) + H2O + adenosine ⇌ NH4(+) + inosine in the intracellular. Adenosine aminohydrolase (EC 3.5.4.4), encoded by Krodi_1631 or MetaCyc_GHAF_1654_MONOMER.
- inosine + phosphate ⇌ IMP(2-) + H2O in the intracellular. Inosine 5'-monophosphate phosphohydrolase (EC 3.1.3.1, 3.1.3.31, 3.1.3.5), encoded by Krodi_0429 or Krodi_0604.
- H(+) + IMP(2-) + L-aspartate(1-) + GTP ⇌ 2 H(+) + GDP(2-) + N(6)-(1,2-dicarboxylatoethyl)-AMP(4-) + phosphate in the intracellular. IMP:L-aspartate ligase (GDP-forming) (EC 6.3.4.4), encoded by Krodi_0154 or MetaCyc_GHAF_154_MONOMER.
- AMP + fumarate(2-) ⇌ N(6)-(1,2-dicarboxylatoethyl)-AMP(4-) in the intracellular. N6-(1,2-dicarboxyethyl)AMP AMP-lyase (fumarate-forming) (EC 4.3.2.2), encoded by Krodi_2489 or MetaCyc_GHAF_2539_MONOMER or MetaCyc_GHAF_2638_MONOMER.
- H(+) + GMP(3-) + ATP ⇌ GDP(2-) + ADP in the intracellular. ATP:GMP phosphotransferase (EC 2.7.4.8), encoded by Krodi_1246 or MetaCyc_GHAF_1263_MONOMER.
- A 3'-phosphopolynucleotide + phosphate ⇌ GDP(2-) + A 3'-phosphopolynucleotide in the intracellular. polyribonucleotide:phosphate guanylyltransferase (EC 2.7.7.8), encoded by Krodi_0512.
- A 3'-phosphopolynucleotide + phosphate ⇌ A 3'-phosphopolynucleotide + ADP in the intracellular. polyribonucleotide:phosphate adenylyltransferase (EC 2.7.7.8), encoded by Krodi_0512.
- ATP + A 3'-phosphopolynucleotide ⇌ diphosphate(3-) + A 3'-phosphopolynucleotide in the intracellular. ATP:polynucleotide adenylyltransferase (EC 2.7.7.19, 2.7.7.48, 2.7.7.6), encoded by Krodi_0363 or Krodi_0364 or Krodi_1857.
- A 3'-phosphopolynucleotide + GTP ⇌ diphosphate(3-) + A 3'-phosphopolynucleotide in the intracellular. GTP:RNA guanylyltransferase (DNA-directed) (EC 2.7.7.48, 2.7.7.6), encoded by Krodi_0363 or Krodi_0364 or Krodi_1857.
- ATP ⇌ diphosphate(3-) + 3',5'-cyclic AMP(1-) in the intracellular. ATP diphosphate-lyase (cyclizing; 3',5'-cyclic-AMP-forming) (EC 4.6.1.1), encoded by Krodi_0174 or MetaCyc_GHAF_174_MONOMER or MetaCyc_GHAF_1438_MONOMER.
- diphosphate(3-) + DNA ⇌ dATP + DNA in the intracellular. Deoxyadenosine 5'-triphosphate:DNA deoxynucleotidyltransferase (DNA-directed) (EC 2.7.7.7), encoded by Krodi_0081 or Krodi_0401 or Krodi_0412 or Krodi_0680 or Krodi_0851 or Krodi_0950 or Krodi_1178 or Krodi_1644 or Krodi_2713 or Krodi_2876 or Krodi_2917.
- ATP + dADP ⇌ dATP + ADP in the intracellular. ATP:dADP phosphotransferase (EC 2.7.4.6), encoded by Krodi_2102 or Krodi_1098 or MetaCyc_GHAF_2137_MONOMER.
- pyruvate + dATP ⇌ H(+) + dADP + phosphoenolpyruvate in the intracellular. dATP:pyruvate 2-O-phosphotransferase (EC 2.7.1.40), encoded by Krodi_1098 or Krodi_2102.
- thioredoxin + ADP ⇌ thioredoxin disulfide + H2O + dADP in the intracellular. 2'-Deoxyadenosine 5'-diphosphate:oxidized-thioredoxin 2'-oxidoreductase (EC 1.17.4.1), encoded by Krodi_1497 or Krodi_1498 or MetaCyc_GHAF_1520_MONOMER.
- dADP + ADP ⇌ ATP + dAMP in the intracellular. ATP:dAMP phosphotransferase (EC 2.7.4.11, 2.7.4.3), encoded by Krodi_0550.
- H2O + dAMP ⇌ 2'-deoxyadenosine + phosphate in the intracellular. 2'-Deoxyadenosine 5'-monophosphate phosphohydrolase (EC 3.1.3.5), encoded by Krodi_0429 or Krodi_0604.
- adenine + 2-deoxy-alpha-D-ribose 1-phosphate(2-) ⇌ 2'-deoxyadenosine + phosphate in the intracellular. Deoxyadenosine:orthophosphate ribosyltransferase (EC 2.4.2.1, 2.4.2.4), encoded by Krodi_0636.
- H(+) + dAMP + ADP ⇌ ATP + 2'-deoxyadenosine in the intracellular. ATP:deoxyadenosine 5'-phosphotransferase (EC 2.7.1.74, 2.7.1.76), encoded by Krodi_0429 or Krodi_0604.
- pyruvate + dGTP(3-) ⇌ H(+) + dGDP + phosphoenolpyruvate in the intracellular. dGTP:pyruvate 2-O-phosphotransferase (EC 2.7.1.40), encoded by Krodi_1098 or Krodi_2102.
- H(+) + ATP + dGDP ⇌ dGTP(3-) + ADP in the intracellular. ATP:dGDP phosphotransferase (EC 2.7.4.6), encoded by Krodi_2102 or Krodi_1098 or MetaCyc_GHAF_2137_MONOMER.
- diphosphate(3-) + DNA ⇌ dGTP(3-) + DNA in the intracellular. Deoxyguanosine 5'-triphosphate:DNA deoxynucleotidyltransferase (DNA-directed) (EC 2.7.7.7), encoded by Krodi_0081 or Krodi_0401 or Krodi_0412 or Krodi_0680 or Krodi_0851 or Krodi_0950 or Krodi_1178 or Krodi_1644 or Krodi_2713 or Krodi_2876 or Krodi_2917.
- adenine + 5-phosphoribosyl diphosphate ⇌ diphosphate(3-) + AMP in the intracellular. AMP:diphosphate phospho-D-ribosyltransferase (EC 2.4.2.7, 2.4.2.8), encoded by Krodi_2415 or MetaCyc_GHAF_2465_MONOMER.
- H(+) + ATP + sulfate ⇌ diphosphate(3-) + adenosine 5'-phosphosulfate in the intracellular. ATP:sulfate adenylyltransferase (EC 2.7.7.4), encoded by Krodi_0743 or Krodi_0744 or MetaCyc_GHAF_755_MONOMER or MetaCyc_GHAF_756_MONOMER.
- H(+) + 3'-phosphoadenosine-5'-phosphosulfate + ADP ⇌ adenosine 5'-phosphosulfate + ATP in the intracellular. ATP:adenylylsulfate 3'-phosphotransferase (EC 2.7.1.25), encoded by Krodi_2785 or MetaCyc_GHAF_755_MONOMER.
- H2O + ITP(3-) ⇌ H(+) + diphosphate(3-) + IMP(2-) in the intracellular. Inosine 5'-triphosphate pyrophosphohydrolase (EC 3.6.1.-, 3.6.1.19, 3.6.1.8), encoded by Krodi_0239 or Krodi_2592.
- H(+) + NADH(2-) + 5'-xanthylate(2-) ⇌ IMP(2-) + H2O + NAD(+) in the intracellular. IMP:NAD+ oxidoreductase (EC 1.1.1.205), encoded by Krodi_2956 or MetaCyc_GHAF_3011_MONOMER.
- IMP(2-) + H2O ⇌ 5-formamido-1-(5-phospho-D-ribosyl)imidazole-4-carboxamide(2-) in the intracellular. IMP 1,2-hydrolase (decyclizing) (EC 2.1.2.3, 3.5.4.10), encoded by Krodi_1654 or MetaCyc_GHAF_1682_MONOMER.
- 10-formyltetrahydrofolate(2-) + 5-amino-1-(5-phospho-D-ribosyl)imidazole-4-carboxamide(2-) ⇌ 5-formamido-1-(5-phospho-D-ribosyl)imidazole-4-carboxamide(2-) + (6S)-5,6,7,8-tetrahydrofolate in the intracellular. 10-Formyltetrahydrofolate:5'-phosphoribosyl-5-amino-4-imidazolecarboxamide formyltransferase (EC 2.1.2.3), encoded by Krodi_1654 or Krodi_1104 or Krodi_1867 or MetaCyc_GHAF_1682_MONOMER.
- ATP + 5-amino-1-(5-phospho-D-ribosyl)imidazole-4-carboxamide(2-) + formate ⇌ 5-formamido-1-(5-phospho-D-ribosyl)imidazole-4-carboxamide(2-) + ADP + phosphate in the intracellular. 5-formaminoimidazole-4-carboxamide-1-beta-D-ribofuranosyl 5'-monophosphate synthetase (EC 6.3.4.-), encoded by Krodi_1654.
- H(+) + N(2)-formyl-N(1)-(5-phospho-D-ribosyl)glycinamide(2-) + (6S)-5,6,7,8-tetrahydrofolate ⇌ 10-formyltetrahydrofolate(2-) + N(1)-(5-phospho-D-ribosyl)glycinamide(1-) in the intracellular. 10-Formyltetrahydrofolate:5'-phosphoribosylglycinamide formyltransferase (EC 2.1.2.2), encoded by Krodi_1104 or Krodi_1867 or Krodi_1654.
- H(+) + N(1)-(5-phospho-D-ribosyl)glycinamide(1-) + ADP + phosphate ⇌ glycine + ATP + 5-phosphonato-D-ribosylaminium(1-) in the intracellular. 5-Phospho-D-ribosylamine:glycine ligase (ADP-forming) (EC 6.3.4.13), encoded by Krodi_1201 or MetaCyc_GHAF_1218_MONOMER.
- H2O + GTP ⇌ H(+) + diphosphate(3-) + GMP(3-) in the intracellular. GTP diphosphohydrolase (diphosphate-forming) (EC 3.5.4.25, 3.6.1.19, 3.6.1.55, 3.6.1.8, 3.6.1.9), encoded by Krodi_0239 or Krodi_2592.
- guanosine + phosphate ⇌ GMP(3-) + H2O in the intracellular. Guanosine 5'-monophosphate phosphohydrolase (EC 3.1.3.1, 3.1.3.2, 3.1.3.25, 3.1.3.31, 3.1.3.5, 3.1.3.6, 3.6.1.11), encoded by Krodi_0429 or Krodi_0604.
- guanine + 5-phosphoribosyl diphosphate ⇌ diphosphate(3-) + GMP(3-) in the intracellular. GMP:diphosphate 5-phospho-alpha-D-ribosyltransferase (EC 2.4.2.22, 2.4.2.7, 2.4.2.8), encoded by Krodi_2415.
- H(+) + diphosphate(3-) + 5'-xanthylate(2-) ⇌ XTP(3-) + H2O in the intracellular. XTP pyrophosphohydrolase (EC 3.6.1.-, 3.6.1.19), encoded by Krodi_0239 or Krodi_2592.
- dITP + H2O ⇌ H(+) + diphosphate(3-) + dIMP in the intracellular. 2'-Deoxyinosine-5'-triphosphate pyrophosphohydrolase (EC 3.6.1.-, 3.6.1.19), encoded by Krodi_0239 or Krodi_2592.
- diphosphate(3-) + 3',5'-cyclic GMP(1-) ⇌ GTP in the intracellular. GTP diphosphate-lyase (cyclizing; 3',5'-cyclic-GMP-forming) (EC 4.6.1.1, 4.6.1.2), encoded by Krodi_0174 or MetaCyc_GHAF_174_MONOMER.
- 5-phosphoribosyl diphosphate + 5-amino-4-imidazolecarboxyamide ⇌ diphosphate(3-) + 5-amino-1-(5-phospho-D-ribosyl)imidazole-4-carboxamide(2-) in the intracellular. 1-(5'-Phosphoribosyl)-5-amino-4-imidazolecarboxamide:pyrophosphate phosphoribosyltransferase (EC 2.4.2.7), encoded by Krodi_2415.
- (2S)-2-[5-amino-1-(5-O-phosphonato-beta-D-ribosyl)imidazole-4-carboxamido]succinate ⇌ 5-amino-1-(5-phospho-D-ribosyl)imidazole-4-carboxamide(2-) + fumarate(2-) in the intracellular. 1-(5'-Phosphoribosyl)-5-amino-4-(N-succinocarboxamide)-imidazole AMP-lyase (EC 4.3.2.2), encoded by Krodi_2489 or MetaCyc_GHAF_2539_MONOMER or MetaCyc_GHAF_2638_MONOMER.
- H(+) + guanosine 3',5'-bis(diphosphate) + H2O ⇌ diphosphate(3-) + GDP(2-) in the intracellular. guanosine-3',5'-bis(diphosphate) 3'-diphosphohydrolase (EC 3.1.7.2), encoded by MetaCyc_GHAF_152_MONOMER.
- H(+) + GTP + ADP ⇌ ATP + GDP(2-) in the intracellular. ATP:GDP phosphotransferase (EC 2.7.4.6, 2.7.4.8), encoded by Krodi_2102 or Krodi_1098.
- H(+) + H2O + GTP ⇌ H(+) + GDP(2-) + phosphate in the intracellular. GTP phosphohydrolase (EC 3.6.1.15, 3.6.1.3, 3.6.1.5, 3.6.5.-, 3.6.5.1, 3.6.5.2, 3.6.5.3, 3.6.5.4, 3.6.5.5, 3.6.5.6, 3.6.5.n1), encoded by MetaCyc_GHAF_510_MONOMER or MetaCyc_GHAF_832_MONOMER.
- hypoxanthine + alpha-D-ribose 1-phosphate(2-) ⇌ inosine + phosphate in the intracellular. inosine:phosphate alpha-D-ribosyltransferase (EC 2.4.2.1, 2.4.2.15, 2.4.2.44), encoded by Krodi_0636.
- H2O + 5'-xanthylate(2-) ⇌ xanthosine + phosphate in the intracellular. Xanthosine 5'-phosphate phosphohydrolase (EC 3.1.3.5), encoded by Krodi_0429 or Krodi_0604.
- 9H-xanthine + alpha-D-ribose 1-phosphate(2-) ⇌ xanthosine + phosphate in the intracellular. Xanthosine:orthophosphate ribosyltransferase (EC 2.4.2.-, 2.4.2.1), encoded by Krodi_0636.
- H(+) + AMP + 5-phosphoribosyl diphosphate ⇌ ATP + D-ribose 5-phosphate in the intracellular. ATP:D-ribose-5-phosphate diphosphotransferase (EC 2.7.6.1), encoded by Krodi_0998 or MetaCyc_GHAF_1012_MONOMER.
- H(+) + (2S)-2-[5-amino-1-(5-O-phosphonato-beta-D-ribosyl)imidazole-4-carboxamido]succinate + ADP + phosphate ⇌ ATP + L-aspartate(1-) + 5-amino-1-(5-phosphonato-D-ribosyl)imidazole-4-carboxylate in the intracellular. 1-(5-Phosphoribosyl)-5-amino-4-carboxyimidazole:L-aspartate ligase (ADP-forming) (EC 6.3.2.6), encoded by Krodi_0352 or MetaCyc_GHAF_355_MONOMER.
- 5-amino-1-(5-phosphonato-D-ribosyl)imidazole-4-carboxylate ⇌ 5-carboxylatoamino-1-(5-O-phosphonato-D-ribosyl)imidazole(3-) in the intracellular. 5-carboxyamino-1-(5-phospho-D-ribosyl)imidazole carboxymutase (EC 5.4.99.18), encoded by Krodi_0552 or MetaCyc_GHAF_561_MONOMER.
- ATP + ADP ⇌ ATP + ADP in the intracellular. ATP:ADP phosphatransferase (EC 2.4.2.12, 2.7.4.6, 3.6.4.10), encoded by Krodi_2102 or Krodi_1098.
- AMP + ATP ⇌ 2 ADP in the intracellular. ATP:AMP phosphotransferase (EC 2.7.4.3), encoded by Krodi_0550 or MetaCyc_GHAF_559_MONOMER.
- H(+) + ATP + IDP ⇌ ITP(3-) + ADP in the intracellular. ATP:IDP phosphotransferase (EC 2.7.4.6), encoded by Krodi_2102.
- 2 H(+) + guanosine 3',5'-bis(diphosphate) + phosphate ⇌ H(+) + guanosine 3'-diphosphate 5'-triphosphate + H2O in the intracellular. guanosine 3'-diphosphate 5'-triphosphate 5'-phosphohydrolase (EC 3.6.1.11, 3.6.1.40), encoded by Krodi_2855.
- H(+) + AMP + guanosine 3'-diphosphate 5'-triphosphate ⇌ ATP + GTP in the intracellular. ATP:GTP 3'-diphosphotransferase (EC 2.7.6.5), encoded by Krodi_0152 or MetaCyc_GHAF_152_MONOMER.
- dIDP + ATP ⇌ dITP + ADP in the intracellular. ATP:dIDP phosphotransferase (EC 2.7.4.6), encoded by Krodi_2102.
- H(+) + AMP + ADP ⇌ adenosine + ATP in the intracellular. ATP:adenosine 5'-phosphotransferase (EC 2.7.1.20, 2.7.1.74), encoded by Krodi_0429 or Krodi_0604.
- adenosine + phosphate ⇌ AMP + H2O in the intracellular. Adenosine 5'-monophosphate phosphohydrolase (EC 3.1.3.1, 3.1.3.2, 3.1.3.31, 3.1.3.5, 3.1.3.6, 3.6.1.11, 3.6.1.5, 3.6.1.9), encoded by Krodi_0429 or Krodi_0604.
- adenosine + phosphate ⇌ adenine + alpha-D-ribose 1-phosphate(2-) in the intracellular. Adenosine:phosphate alpha-D-ribosyltransferase (EC 2.4.2.1, 2.4.2.28), encoded by Krodi_0636.
- H2O + adenosine ⇌ adenine + beta-D-ribose in the intracellular. Adenosine ribohydrolase (EC 3.2.2.1, 3.2.2.7, 3.2.2.8), encoded by Krodi_0636.
- guanine + alpha-D-ribose 1-phosphate(2-) ⇌ guanosine + phosphate in the intracellular. guanosine:phosphate alpha-D-ribosyltransferase (EC 2.4.2.1, 2.4.2.15), encoded by Krodi_0636.
- H2O + ATP ⇌ H(+) + ADP + phosphate in the intracellular. ATP phosphohydrolase (EC 3.6.3.6), encoded by MetaCyc_GHAF_1352_MONOMER or MetaCyc_GHAF_2033_MONOMER or MetaCyc_GHAF_2480_MONOMER or MetaCyc_GHAF_2541_MONOMER or MetaCyc_GHAF_2590_MONOMER or MetaCyc_GHAF_1809_MONOMER or MetaCyc_GHAF_1697_MONOMER.

Subsystem: Purine metabolism